CDP-diacylglycerol biosynthesis in Halalkalibacter nanhaiisediminis

Class: Phospholipid metabolism. Proteins placed by automatic annotation (unreviewed entries).

Sub-pathway: CDP-diacylglycerol from sn-glycerol 3-phosphate
Step 3 of 3: phosphatidate cytidylyltransferase (EC 2.7.7.41). Genes: IQ10_02739 (A0A562QEL5)
  a 1,2-diacyl-sn-glycero-3-phosphate + CTP + H(+) = a CDP-1,2-diacyl-sn-glycerol + diphosphate [RHEA:16229]
